Organism: Punica granatum
Source: MapMan bin assignment (PLAZA 5.0)

Preinitiation (21):
PGR102G3009 PGR083G1761 PGR142G3728 PGR119G1865 PGR142G0390 PGR042G0058 PGR004G0833 PGR031G3887 PGR031G2227 PGR044G0590 PGR102G3249 PGR044G0817 PGR083G2247 PGR102G2159 PGR044G1008 PGR119G0744 PGR042G2204 PGR119G2299 PGR042G1588 PGR031G1196 PGR102G2757

Initiation (8):
PGR004G1754, PGR031G0191, PGR044G1343, PGR044G2031, PGR102G1320, PGR142G0483, PGR142G0624, PGR142G1980

Elongation (23):
PGR004G2648, PGR031G1951, PGR031G2041, PGR031G3818, PGR042G3124, PGR044G0110, PGR044G0286, PGR044G0726, PGR044G0832, PGR044G1401, PGR044G2329, PGR083G1533, PGR083G2599, PGR083G2843, PGR102G0182, PGR102G1820, PGR102G2277, PGR102G2427, PGR119G1764, PGR119G2179, PGR142G1378, PGR142G1385, PGR147G0008

Maturation (7):
PGR031G0514, PGR042G2091, PGR083G0266, PGR083G0274, PGR119G0273, PGR142G2582, PGR142G4231

Telomere (18):
PGR004G2549, PGR031G1311, PGR142G3066, PGR142G3844, PGR042G3169, PGR129G0007, PGR142G0792, PGR042G2775, PGR102G0938, PGR119G0159, PGR044G1705, PGR142G4090, PGR083G0911, PGR044G1376, PGR119G0068, PGR119G2274, PGR031G1948, PGR102G2864

Endoreduplication (2):
PGR004G0986, PGR102G0325

MapMan bin: Cell cycle organisation > DNA replication
Identifier: 13.2
Parent bin: Cell cycle organisation
Child terms with annotated genes: Cell cycle organisation > DNA replication > preinitiation (21); Cell cycle organisation > DNA replication > initiation (8); Cell cycle organisation > DNA replication > elongation (23); Cell cycle organisation > DNA replication > maturation (7); Cell cycle organisation > DNA replication > telomere replication (18); Cell cycle organisation > DNA replication > endoreduplication (2)
